Molybdopterin biosynthesis in Robertkochia marina

Class: Cofactor biosynthesis. Proteins placed by automatic annotation (unreviewed entries).

Member: molybdopterin molybdotransferase (EC 2.10.1.1). Genes: E7Z59_00600 (A0A4S3M1A2)
  adenylyl-molybdopterin + molybdate = Mo-molybdopterin + AMP + H(+) [RHEA:35047]
Member: GTP 3',8-cyclase (EC 4.1.99.22). Genes: moaA (E7Z59_00605, A0A4S3M1J6)
  GTP + AH2 + S-adenosyl-L-methionine = (8S)-3',8-cyclo-7,8-dihydroguanosine 5'-triphosphate + 5'-deoxyadenosine + L-methionine + A + H(+) [RHEA:49576]
Member: cyclic pyranopterin monophosphate synthase (EC 4.6.1.17). Genes: moaC (E7Z59_05715, A0A4S3M3R1)
  (8S)-3',8-cyclo-7,8-dihydroguanosine 5'-triphosphate = cyclic pyranopterin phosphate + diphosphate [RHEA:49580]
